A KEGG organism pathway
Organism: Acidithiobacillus ferrooxidans ATCC 53993 (Prokaryotes > Bacteria > other Pseudomonadota > Acidithiobacillus)
Derived from the reference map by orthology, which does not show that the pathway is active here.

Reactions:
  Succinate semialdehyde => Succinate. Succinate semialdehyde + NAD+ + H2O <=> Succinate + NADH + H+ (R00713, EC 1.2.1.16). Catalysed by succinate-semialdehyde dehydrogenase / glutarate-semialdehyde dehydrogenase: Lferr_1262.
  Succinate semialdehyde => Succinate. Succinate semialdehyde + NADP+ + H2O <=> Succinate + NADPH + H+ (R00714, EC 1.2.1.16, 1.2.1.79). Catalysed by succinate-semialdehyde dehydrogenase / glutarate-semialdehyde dehydrogenase: Lferr_1262.
  Pyruvate => (S)-2-Acetolactate. (S)-2-Acetolactate + CO2 <=> 2 Pyruvate (R00226, EC 2.2.1.6). Catalysed by acetolactate synthase I/II/III large subunit: Lferr_0892; acetolactate synthase I/III small subunit: Lferr_0893.
  Butanoyl-CoA <=> Butanoylphosphate. Butanoyl-CoA + Orthophosphate <=> CoA + Butanoylphosphate (R01174, EC 2.3.1.19). Catalysed by phosphate butyryltransferase: Lferr_1483.

The pathway described above: Butanoate metabolism - Acidithiobacillus ferrooxidans ATCC 53993
KEGG pathway afe00650
Class: Metabolism > Carbohydrate metabolism
